A KEGG organism pathway
Organism: Penicillium digitatum (Eukaryotes > Fungi > Ascomycetes > Eurotiomycetes)
Projected from a reference pathway through KEGG orthologs, so not all of it need apply to this organism.

[Reaction sequence 1]
1. Acetyl-CoA + Oxaloacetate <=> Citrate. Citrate + CoA <=> Acetyl-CoA + H2O + Oxaloacetate (R00351, EC 2.3.3.1, 2.3.3.5). Catalysed by citrate synthase: PDIP_04620, PDIP_34730; 2-methylcitrate synthase: PDIP_16870.
2. Citrate <=> cis-Aconitate. Citrate <=> cis-Aconitate + H2O (R01325, EC 4.2.1.3). Catalysed by aconitate hydratase: PDIP_45360.
3. cis-Aconitate <=> Isocitrate. Isocitrate <=> cis-Aconitate + H2O (R01900, EC 4.2.1.3). Catalysed by aconitate hydratase: PDIP_45360.
4. Isocitrate => Glyoxylate. Isocitrate <=> Succinate + Glyoxylate (R00479, EC 4.1.3.1). Catalysed by isocitrate/methylisocitrate lyase: PDIP_43910, PDIP_62360.
5. Acetyl-CoA + Glyoxylate <=> (S)-Malate. (S)-Malate + CoA <=> Acetyl-CoA + H2O + Glyoxylate (R00472, EC 2.3.3.9). Catalysed by malate synthase: PDIP_16840.
6. (S)-Malate <=> Oxaloacetate. (S)-Malate + NAD+ <=> Oxaloacetate + NADH + H+ (R00342, EC 1.1.1.37). Catalysed by malate dehydrogenase: PDIP_18970, PDIP_47510.

[Reaction sequence 2 (genes listed for only part of it)]
1. D-Ribulose 1,5-bisphosphate => 2-Phosphoglycolate + 3-Phospho-D-glycerate. Reaction R03140. No gene is listed for this step.
2. 2-Phosphoglycolate => Glycolate. 2-Phosphoglycolate + H2O <=> Glycolate + Orthophosphate (R01334, EC 3.1.3.18). Catalysed by phosphoglycolate phosphatase: PDIP_23670.
3. Glycolate + Oxygen <=> Glyoxylate + Hydrogen peroxide. Reaction R00475. No gene is listed for this step.
4. Hydrogen peroxide => Oxygen. 2 Hydrogen peroxide <=> Oxygen + 2 H2O (R00009, EC 1.11.1.6). Catalysed by catalase: PDIP_05940, PDIP_15410, PDIP_63740, PDIP_67580.
5. From the product of step 3: Glyoxylate + L-Glutamate => 2-Oxoglutarate + Glycine. Glycine + 2-Oxoglutarate <=> Glyoxylate + L-Glutamate (R00372, EC 2.6.1.44). Catalysed by alanine-glyoxylate transaminase / serine-glyoxylate transaminase / serine-pyruvate transaminase: PDIP_40990.
Alternative to step 5: Glyoxylate => Glycine. L-Alanine + Glyoxylate <=> Pyruvate + Glycine (R00369, EC 2.6.1.44). Catalysed by alanine-glyoxylate transaminase / serine-glyoxylate transaminase / serine-pyruvate transaminase: PDIP_40990.
6. Glycine => L-Serine. 5,10-Methylenetetrahydrofolate + Glycine + H2O <=> Tetrahydrofolate + L-Serine (R00945, EC 2.1.2.1). Catalysed by glycine hydroxymethyltransferase: PDIP_46880, PDIP_76050.
7. L-Serine + Glyoxylate <=> Hydroxypyruvate + Glycine (R00588, EC 2.6.1.45). Catalysed by alanine-glyoxylate transaminase / serine-glyoxylate transaminase / serine-pyruvate transaminase: PDIP_40990.
8. Hydroxypyruvate => D-Glycerate. D-Glycerate + NAD+ <=> Hydroxypyruvate + NADH + H+ (R01388, EC 1.1.1.26). Catalysed by glyoxylate reductase: PDIP_42900, PDIP_66700.
9. D-Glycerate => 3-Phospho-D-glycerate. ATP + D-Glycerate <=> ADP + 3-Phospho-D-glycerate (R01514, EC 2.7.1.31). Catalysed by D-glycerate 3-kinase: PDIP_15080.
10. From the product of step 7: Glycine => Ammonia. Glycine + Tetrahydrofolate + NAD+ <=> 5,10-Methylenetetrahydrofolate + Ammonia + CO2 + NADH + H+ (R01221, EC 1.4.1.27). Catalysed by glycine cleavage system P protein (glycine dehydrogenase): PDIP_67710; dihydrolipoyl dehydrogenase: PDIP_08010; glycine cleavage system T protein (aminomethyltransferase): PDIP_31030; glycine cleavage system H protein: PDIP_76810.

[Further reactions]
Acetyl-CoA => Acetoacetyl-CoA. 2 Acetyl-CoA <=> CoA + Acetoacetyl-CoA (R00238, EC 2.3.1.9). Catalysed by acetyl-CoA C-acetyltransferase: PDIP_20390, PDIP_46480, PDIP_88970.
L-threo-3-Methylaspartate => Mesaconate. L-threo-3-Methylaspartate <=> Mesaconate + Ammonia (R03696, EC 4.3.1.2). Catalysed by methylaspartate ammonia-lyase: PDIP_33520.
Formate <=> CO2. Formate + NAD+ <=> H+ + CO2 + NADH (R00519, EC 1.17.1.9). Catalysed by formate dehydrogenase: PDIP_18480.
Glycolate <=> Glyoxylate. Glycolate + NAD+ <=> Glyoxylate + NADH + H+ (R00717, EC 1.1.1.26). Catalysed by glyoxylate reductase: PDIP_42900, PDIP_66700.
L-Glutamate => L-Glutamine. ATP + L-Glutamate + Ammonia <=> ADP + Orthophosphate + L-Glutamine (R00253, EC 6.3.1.2). Catalysed by glutamine synthetase: PDIP_16830, PDIP_44460.
Acetate => Acetyl-CoA. ATP + Acetate + CoA <=> AMP + Diphosphate + Acetyl-CoA (R00235, EC 6.2.1.1). Catalysed by acetyl-CoA synthetase: PDIP_33410.
4-Hydroxy-2-oxoglutarate <=> Pyruvate + Glyoxylate (R00470, EC 4.1.3.16). Catalysed by 4-hydroxy-2-oxoglutarate aldolase: PDIP_02670, PDIP_46650.
N-Formylderivatives => Formate. Formamide + H2O <=> Formate + Ammonia (R00524, EC 3.5.1.49). Catalysed by formamidase: PDIP_07940.
N-Formylderivatives => Formate. 10-Formyltetrahydrofolate + H2O <=> Formate + Tetrahydrofolate (R00944, EC 3.5.1.10). Catalysed by formyltetrahydrofolate deformylase: PDIP_05070.

Name of this pathway: Glyoxylate and dicarboxylate metabolism - Penicillium digitatum
KEGG pathway pdp00630
Class: Metabolism > Carbohydrate metabolism

[Modules complete in this genome]
Glyoxylate cycle (M00012)
Glycine cleavage system (M00621)
